DNA replication in Sphingorhabdus contaminans

Class: Genetic information processing. Proteins placed by automatic annotation (unreviewed entries).

Member: ribonucleoside-diphosphate reductase (EC 1.17.4.1). Genes: FOM92_08825 (A0A553W9E4), FOM92_08820 (A0A553W9F2)
  a 2'-deoxyribonucleoside 5'-diphosphate + [thioredoxin]-disulfide + H2O = a ribonucleoside 5'-diphosphate + [thioredoxin]-dithiol [RHEA:23252]
